EMBL GEMs Paenibacillus fonticola DSM 21315: Purine and Pyrimidine Biosynthesis
Organism: Paenibacillus fonticola DSM 21315
21 reactions and 23 genes.
The model file names no subsystems; reactions are grouped by the subsystem or pathway that their identifiers have in BiGG, VMH, KEGG or MetaCyc, so a group may be only a fragment of its pathway.

1. Adenylosuccinate synthase, EC 6.3.4.4
   L-Aspartate + GTP + IMP → N6-(1,2-Dicarboxyethyl)-AMP + GDP + 2 H+ + Phosphate  (cytosol)

2. Adenylsuccinate lyase, EC 4.3.2.2
   N6-(1,2-Dicarboxyethyl)-AMP ⇌ AMP + Fumarate  (cytosol)
   Genes: WP_019640467.1

3. Adenylosuccinate lyase, EC 4.3.2.2
   (S)-2-[5-Amino-1-(5-phospho-D-ribosyl)imidazole-4-carboxamido]succinate ⇌ 5-Amino-1-(5-Phospho-D-ribosyl)imidazole-4-carboxamide + Fumarate  (cytosol)
   Genes: WP_019640467.1

4. Phosphoribosylaminoimidazolecarboxamide formyltransferase, EC 2.1.2.3
   10-Formyltetrahydrofolate + 5-Amino-1-(5-Phospho-D-ribosyl)imidazole-4-carboxamide ⇌ 5-Formamido-1-(5-phospho-D-ribosyl)imidazole-4-carboxamide + 5,6,7,8-Tetrahydrofolate  (cytosol)
   Genes: WP_019640475.1

5. Phosphoribosylglycinamide formyltransferase, EC 2.1.2.2
   10-Formyltetrahydrofolate + N1-(5-Phospho-D-ribosyl)glycinamide ⇌ N2-Formyl-N1-(5-phospho-D-ribosyl)glycinamide + H+ + 5,6,7,8-Tetrahydrofolate  (cytosol)
   Genes: WP_019640474.1

6. Aspartate carbamoyltransferase, EC 2.1.3.2
   L-Aspartate + Carbamoyl phosphate → N-Carbamoyl-L-aspartate + H+ + Phosphate  (cytosol)
   Genes: WP_019636210.1

7. Dihydroorotase, EC 3.5.2.3
   (S)-Dihydroorotate + H2O ⇌ N-Carbamoyl-L-aspartate + H+  (cytosol)
   Genes: WP_019636209.1

8. CTP synthase (glutamine), EC 6.3.4.2
   ATP + L-Glutamine + H2O + UTP → ADP + CTP + L-Glutamate + 2 H+ + Phosphate  (cytosol)
   Genes: WP_019639935.1

9. Dihydoorotic acid dehydrogenase (quinone8)
   (S)-Dihydroorotate + Ubiquinone-8 → Orotate + Ubiquinol-8  (cytosol)
   Genes: WP_019636328.1

10. Orotate phosphoribosyltransferase, EC 2.4.2.10
   Orotidine 5'-phosphate + Diphosphate ⇌ Orotate + 5-Phospho-alpha-D-ribose 1-diphosphate  (cytosol)
   Genes: WP_019636205.1

11. Glutamine phosphoribosyldiphosphate amidotransferase, EC 2.4.2.14
   L-Glutamine + H2O + 5-Phospho-alpha-D-ribose 1-diphosphate → L-Glutamate + Diphosphate + 5-Phospho-beta-D-ribosylamine  (cytosol)
   Genes: WP_019640472.1

12. Phosphoribosylglycinamide synthase, EC 6.3.4.13
   ATP + Glycine + 5-Phospho-beta-D-ribosylamine ⇌ ADP + N1-(5-Phospho-D-ribosyl)glycinamide + H+ + Phosphate  (cytosol)
   Genes: WP_019640476.1

13. GAR transformylase-T, EC 2.1.2.-
   ATP + Formate + N1-(5-Phospho-D-ribosyl)glycinamide → ADP + N2-Formyl-N1-(5-phospho-D-ribosyl)glycinamide + H+ + Phosphate  (cytosol)
   Genes: WP_019640067.1

14. Dihydroorotic acid (menaquinone-8)
   (S)-Dihydroorotate + Menaquinone 8 → Menaquinol 8 + Orotate  (cytosol)
   Genes: WP_019636328.1 or (WP_019638677.1 and WP_019638678.1)

15. Dihydoorotic acid dehydrogenase  irreversible, EC 1.3.99.11
   (S)-Dihydroorotate + O2 → Hydrogen peroxide + Orotate  (cytosol)
   Genes: WP_019636328.1

16. IMP dehydrogenase, EC 1.1.1.205
   H2O + IMP + NAD+ → H+ + NADH + Xanthosine 5'-phosphate  (cytosol)
   Genes: WP_019636067.1 or WP_019638906.1 or WP_019639987.1 or WP_026342152.1

17. GMP synthase, EC 6.3.5.2
   ATP + L-Glutamine + H2O + Xanthosine 5'-phosphate → AMP + L-Glutamate + GMP + 2 H+ + Diphosphate  (cytosol)
   Genes: WP_019635148.1

18. Guanylate kinase  GMPdATP, EC 2.7.4.8
   DATP + GMP ⇌ DADP + GDP  (cytosol)
   Genes: WP_019639067.1

19. Orotidine-5'-phosphate decarboxylase, EC 4.1.1.23
   H+ + Orotidine 5'-phosphate → CO2 + UMP  (cytosol)
   Genes: WP_033403805.1

20. Phosphoribosylaminoimidazole synthase, EC 6.3.3.1
   ATP + 2-(Formamido)-N1-(5-phospho-D-ribosyl)acetamidine → ADP + 5-amino-1-(5-phospho-D-ribosyl)imidazole + 2 H+ + Phosphate  (cytosol)
   Genes: WP_019640473.1

21. Phosphoribosylaminoimidazolesuccinocarboxamide synthase, EC 6.3.2.6
   5-amino-1-(5-phospho-D-ribosyl)imidazole-4-carboxylate + L-Aspartate + ATP → (S)-2-[5-Amino-1-(5-phospho-D-ribosyl)imidazole-4-carboxamido]succinate + ADP + H+ + Phosphate  (cytosol)
   Genes: WP_019636570.1 or WP_019640468.1